MapMan bin: Protein biosynthesis > ribosome biogenesis > small ribosomal subunit (SSU) > SSU proteome > component RPS27a
Species: Eucalyptus grandis
Database: MapMan bin assignment (PLAZA 5.0)
Identifier: 17.1.3.1.29
Parent bin: Protein biosynthesis > ribosome biogenesis > small ribosomal subunit (SSU) > SSU proteome

Genes assigned to this bin (3):
- Eucgr.L00891
- LOC104433524 (ubiquitin-40S ribosomal protein S27a)
- LOC104456611 (uncharacterized LOC104456611)
